A KEGG organism pathway
Organism: Sulfurihydrogenibium sp. YO3AOP1 (Prokaryotes > Bacteria > Aquificota > Sulfurihydrogenibium)
Projected from a reference pathway through KEGG orthologs, so not all of it need apply to this organism.

## Interactions and regulation (reference wiring, genes placed by orthology)
Key: -> activation, -| inhibition, => induced expression, =| repressed expression, --- binding, -+- dissociation, ..> indirect effect, -/- lost interaction, ... state change.
SYO3AOP1_1662 [mcp] -> the complex of SYO3AOP1_0927 [cheW] + SYO3AOP1_0926 [cheA]
SYO3AOP1_0926 [cheA] -> SYO3AOP1_0930 [cheY]; SYO3AOP1_0924 [cheV] (phosphorylation)
SYO3AOP1_0930 [cheY] ..> the complex of SYO3AOP1_1636 [fliN]/SYO3AOP1_1658 [fliN] + SYO3AOP1_1659 [fliM] + SYO3AOP1_1660 [fliG]
the complex of SYO3AOP1_1636 [fliN]/SYO3AOP1_1658 [fliN] + SYO3AOP1_1659 [fliM] + SYO3AOP1_1660 [fliG] ..> the complex of SYO3AOP1_0834 [motA] + SYO3AOP1_0835 [motB]
SYO3AOP1_1636 [fliN]/SYO3AOP1_1658 [fliN] -| SYO3AOP1_0930 [cheY] (dephosphorylation)

## Genes
SYO3AOP1_1662: methyl-accepting chemotaxis sensory transducer [K03406]
SYO3AOP1_0926: CheA signal transduction histidine kinase [K03407; EC 2.7.13.3]
SYO3AOP1_0927: CheW protein [K03408]
SYO3AOP1_0930: response regulator receiver protein [K03413]
SYO3AOP1_0924: response regulator receiver modulated CheW protein [K03415]
SYO3AOP1_1660: flagellar motor switch protein FliG [K02410]
SYO3AOP1_1659: flagellar motor switch protein FliM [K02416]
SYO3AOP1_1636: surface presentation of antigens (SPOA) protein [K02417]
SYO3AOP1_1658: flagellar motor switch protein FliN [K02417]
SYO3AOP1_0834: MotA/TolQ/ExbB proton channel [K02556]
SYO3AOP1_0835: OmpA/MotB domain protein [K02557]

This pathway is Bacterial chemotaxis - Sulfurihydrogenibium sp. YO3AOP1.
KEGG pathway sul02030
Class: Cellular Processes > Cell motility
